FAD biosynthesis in Rubricoccus marinus

Class: Cofactor biosynthesis. Proteins placed by automatic annotation (unreviewed entries).

Sub-pathway: FAD from FMN
Step 1 of 1: FAD synthase (EC 2.7.7.2); riboflavin kinase (EC 2.7.1.26). Genes: BSZ36_05990 (A0A259TXZ6)
  FMN + ATP + H(+) = FAD + diphosphate [RHEA:17237]
  riboflavin + ATP = FMN + ADP + H(+) [RHEA:14357]
